Protein sumoylation in Bos grunniens

Class: Protein modification. Proteins placed by automatic annotation (unreviewed entries).

Other members. Genes: NSMCE2 (A0A8B9XAR3), PIAS3 (A0A8B9XFL5), PIAS4 (A0A8B9Y0Q1), PIAS2 (A0A8B9YCN5), ENSBGRG00000022026.1 (A0A8B9YDQ9), PIAS1 (A0A8B9YE80)
